MapMan bin: Protein biosynthesis > organelle machinery > plastidial ribosome > small ribosomal subunit proteome > component psRPS9
Species: Avicennia marina
Database: MapMan bin assignment (PLAZA 5.0)
Identifier: 17.7.2.2.9
Parent bin: Protein biosynthesis > organelle machinery > plastidial ribosome > small ribosomal subunit proteome

Genes assigned to this bin (1):
- MSTRG.1309
